Lipoprotein biosynthesis (signal peptide cleavage) in Schleiferilactobacillus shenzhenensis LY-73

Class: Protein modification. Proteins placed by automatic annotation (unreviewed entries).

Other members. Genes: lspA (L248_0330, U4TP29)
